One subsystem of EMBL GEMs Yangia pacifica DSM 26894, a genome-scale metabolic model of Yangia pacifica DSM 26894: 8 reactions and 2 genes.
The model file names no subsystems; reactions are grouped by the subsystem or pathway that their identifiers have in BiGG, VMH, KEGG or MetaCyc, so a group may be only a fragment of its pathway.

1. FMN dependent monooxygenase  ethanesulfonate
   O2 + Ethanesulfonate + Flavin mononucleotide reduced -> Acetaldehyde + FMN + H+ + H2O + Sulfite  (cytosol)
   Genes: WP_092427139.1

2. Sulfite reductase  NADPH2, EC 1.8.1.2
   4 H+ + 3 Nicotinamide adenine dinucleotide phosphate - reduced + Sulfite -> 3 H2O + Hydrogen sulfide + 3 Nicotinamide adenine dinucleotide phosphate  (cytosol)
   Genes: WP_092430820.1

3. FmnRD dependent monooxygenase  methanesulfonate
   Methanesulfonate + O2 + Flavin mononucleotide reduced -> Formaldehyde + FMN + H+ + H2O + Sulfite  (cytosol)
   Genes: WP_092427139.1

4. FMN dependent monooxygenase  butanesulfonate
   O2 + Butanesulfonate + Flavin mononucleotide reduced -> Butanal + FMN + H+ + H2O + Sulfite  (cytosol)
   Genes: WP_092427139.1

5. FMN dependent monooxygenase  hexanesulfonate
   O2 + Flavin mononucleotide reduced + Hexanesulfonate -> FMN + H+ + H2O + Sulfite + Hexanal  (cytosol)
   Genes: WP_092427139.1

6. FMN dependent monooxygenase  taurine
   O2 + Taurine + Flavin mononucleotide reduced -> FMN + H+ + H2O + Sulfite + Aminoacetaldehyde  (cytosol)
   Genes: WP_092427139.1

7. FMN dependent monooxygenase  sulfoacetate
   O2 + Flavin mononucleotide reduced + Sulfoacetate -> FMN + Glyoxylate + H+ + H2O + Sulfite  (cytosol)
   Genes: WP_092427139.1

8. FMN dependent monooxygenase  isethionate
   O2 + Flavin mononucleotide reduced + Isethionate -> FMN + Glycolaldehyde + H+ + H2O + Sulfite  (cytosol)
   Genes: WP_092427139.1

Genes: WP_092427139.1, WP_092430820.1

Subsystem: Phosphate and sulfur